A KEGG organism pathway
Organism: Runella rosea (Prokaryotes > Bacteria > Bacteroidota > Runella)
Projected from a reference pathway through KEGG orthologs, so not all of it need apply to this organism.

Genes
- DR864_02540: transporter [K12340]
- DR864_03055: TolC family protein [K12340]
- DR864_04820: hypothetical protein [K12340]
- DR864_09350: TolC family protein [K12340]
- DR864_10255: TolC family protein [K12340]
- DR864_10890: transporter [K12340]
- DR864_13605: TolC family protein [K12340]
- DR864_13980: TolC family protein [K12340]
- DR864_14900: hypothetical protein [K12340]
- DR864_17010: TolC family protein [K12340]
- DR864_18915: TolC family protein [K12340]
- DR864_19530: TolC family protein [K12340]
- DR864_21990: TolC family protein [K12340]
- DR864_19215: protein translocase subunit SecDF [K12257]
- DR864_02965: preprotein translocase subunit SecG [K03075]
- DR864_17235: preprotein translocase subunit SecY [K03076]
- yajC (DR864_09755): preprotein translocase subunit YajC [K03210]
- DR864_07285: membrane protein insertase YidC [K03217]
- DR864_08680: preprotein translocase subunit SecA [K03070; EC 7.4.2.8]
- DR864_16555: signal recognition particle-docking protein FtsY [K03110]
- DR864_26195: signal recognition particle protein [K03106; EC 3.6.5.4]
- DR864_10545: twin-arginine translocase TatA/TatE family subunit [K03116]
- tatC (DR864_19725): twin-arginine translocase subunit TatC [K03118]

The pathway described above: Bacterial secretion system - Runella rosea
KEGG pathway run03070
Class: Environmental Information Processing > Membrane transport
